Streptomycin biosynthesis in unclassified Lachnospiraceae (metagenomic species pangenome msp_1405)
Subsystem of Gut microbiome atlas model msp_1405, a genome-scale metabolic model of unclassified Lachnospiraceae (metagenomic species pangenome msp_1405). It holds 3 reactions.
The model file names no subsystems; reactions are grouped by the subsystem or pathway that their identifiers have in BiGG, VMH, KEGG or MetaCyc, so a group may be only a fragment of its pathway.

reaction | equation | compartment | EC | gene rule | PMID
rxn00879: myo-Inositol:NAD+ 2-oxidoreductase | NADH + H+ + 2-Inosose → NAD + L-Inositol | cytosol | 1.1.1.18 | - | -
rxn00883: 1D-myo-Inositol 3-phosphate phosphahydrolase | H2O + Inositol 3-phosphate → Phosphate + H+ + L-Inositol | cytosol | 3.1.3.25 | - | -
rxn01675: dTTP:alpha-D-glucose-1-phosphate thymidylyltransferase | Glucose-1-phosphate + TTP ⇌ PPi + dTDPglucose | cytosol | 2.7.7.24, 2.7.7.33 | - | -